Organism: Haemonchus contortus. Proteins placed by automatic annotation (unreviewed entries).

Sub-pathway: AMP from IMP
Step 1 of 2: adenylosuccinate synthase (EC 6.3.4.4). Genes: A0A7I4YZ04
  IMP + L-aspartate + GTP = N(6)-(1,2-dicarboxyethyl)-AMP + GDP + phosphate + 2 H(+) [RHEA:15753]
Step 2 of 2: adenylosuccinate lyase (EC 4.3.2.2). Genes: A0A7I4XTG2
  N(6)-(1,2-dicarboxyethyl)-AMP = fumarate + AMP [RHEA:16853]
  (2S)-2-[5-amino-1-(5-phospho-beta-D-ribosyl)imidazole-4-carboxamido]succinate = 5-amino-1-(5-phospho-beta-D-ribosyl)imidazole-4-carboxamide + fumarate [RHEA:23920]

Pathway: AMP biosynthesis via de novo pathway (purine metabolism) in Haemonchus contortus.
